A KEGG organism pathway
Organism: Actinobacteria bacterium (Prokaryotes > Bacteria > Actinomycetota > unclassified Actinomycetes)
The steps and any description are KEGG's general ones. This genome's genes are matched to them by orthology.
Only part of this genome's gene assignments is listed here.

Reactions
Acetyl-CoA <=> Acetoacetyl-CoA. 2 Acetyl-CoA <=> CoA + Acetoacetyl-CoA (R00238, EC 2.3.1.16, 2.3.1.9). Catalysed by acetyl-CoA C-acetyltransferase: IMCC26256_111310, IMCC26256_111355, IMCC26256_111702, IMCC26256_111792, IMCC26256_111842, IMCC26256_11568, IMCC26256_11715, IMCC26256_11919.
Acetoacetyl-CoA + Acetyl-CoA => (S)-3-Hydroxy-3-methylglutaryl-CoA. (S)-3-Hydroxy-3-methylglutaryl-CoA + CoA <=> Acetyl-CoA + H2O + Acetoacetyl-CoA (R01978, EC 2.3.3.10). Catalysed by hydroxymethylglutaryl-CoA synthase: IMCC26256_111793.
Succinate <=> Fumarate. Quinone + Succinate <=> Hydroquinone + Fumarate (R02164, EC 1.3.5.1). Catalysed by succinate dehydrogenase flavoprotein subunit: IMCC26256_112019; succinate dehydrogenase iron-sulfur subunit: IMCC26256_112020; succinate dehydrogenase cytochrome b subunit: IMCC26256_112018.
Pyruvate => (S)-2-Acetolactate. (S)-2-Acetolactate + CO2 <=> 2 Pyruvate (R00226, EC 2.2.1.6). Catalysed by acetolactate synthase I/II/III large subunit: IMCC26256_111317, IMCC26256_111904, IMCC26256_11516; acetolactate synthase I/III small subunit: IMCC26256_111903.
(S)-2-Acetolactate => (R)-Acetoin. (S)-2-Acetolactate <=> (R)-Acetoin + CO2 (R02948, EC 4.1.1.5). Catalysed by acetolactate decarboxylase: IMCC26256_111802.
(R)-Acetoin <=> (R,R)-Butane-2,3-diol. (R,R)-Butane-2,3-diol + NAD+ <=> (R)-Acetoin + NADH + H+ (R02946, EC 1.1.1.4). Catalysed by (R,R)-butanediol dehydrogenase / meso-butanediol dehydrogenase / diacetyl reductase: IMCC26256_11600.
Diacetyl => (R)-Acetoin. (R)-Acetoin + NAD+ <=> Diacetyl + NADH + H+ (R02855, EC 1.1.1.303). Catalysed by (R,R)-butanediol dehydrogenase / meso-butanediol dehydrogenase / diacetyl reductase: IMCC26256_11600.
Pyruvate => Acetyl-CoA. 2 Reduced ferredoxin + Acetyl-CoA + CO2 + 2 H+ <=> 2 Oxidized ferredoxin + Pyruvate + CoA (R01196, EC 1.2.7.11). Catalysed by 2-oxoglutarate/2-oxoacid ferredoxin oxidoreductase subunit alpha: IMCC26256_111088; 2-oxoglutarate/2-oxoacid ferredoxin oxidoreductase subunit beta: IMCC26256_111089.
Crotonoyl-CoA <=> (S)-3-Hydroxybutanoyl-CoA. (S)-3-Hydroxybutanoyl-CoA <=> Crotonoyl-CoA + H2O (R03026, EC 4.2.1.17). Catalysed by enoyl-CoA hydratase: IMCC26256_111599, IMCC26256_11405.
(S)-3-Hydroxybutanoyl-CoA <=> Acetoacetyl-CoA. (S)-3-Hydroxybutanoyl-CoA + NADP+ <=> Acetoacetyl-CoA + NADPH + H+ (R01976, EC 1.1.1.157). Catalysed by 3-hydroxybutyryl-CoA dehydrogenase: IMCC26256_11179, IMCC26256_1138.
Crotonoyl-CoA => Butanoyl-CoA. Butanoyl-CoA + NADP+ <=> Crotonoyl-CoA + NADPH + H+ (R09738, EC 1.3.1.86). Catalysed by crotonyl-CoA reductase: IMCC26256_11169.
meso-2,3-Butanediol <=> (S)-Acetoin. meso-2,3-Butanediol + NAD+ <=> (S)-Acetoin + NADH + H+ (R10504, EC 1.1.1.-). Catalysed by (R,R)-butanediol dehydrogenase / meso-butanediol dehydrogenase / diacetyl reductase: IMCC26256_11600.

This pathway is Butanoate metabolism - Actinobacteria bacterium.
KEGG pathway abai00650
Class: Metabolism > Carbohydrate metabolism
